One subsystem of 2692236.3 (emmamglass/ProbioticsAndWomensHealth), a genome-scale metabolic model of Thalassovita mangrovi: 25 reactions and 57 genes.
The model file names no subsystems; reactions are grouped by the subsystem or pathway that their identifiers have in BiGG, VMH, KEGG or MetaCyc, so a group may be only a fragment of its pathway.
Gene identifiers with a prefix, such as rgu:A4W93_04245, appear to be sequence matches in KEGG and can belong to other species.

1. ATP:alpha-D-glucose 6-phosphotransferase, EC 2.7.1.1, 2.7.1.2
   ALPHA-D-GLUCOSE + ATP ⇌ 6-O-phosphonato-alpha-D-glucopyranose + ADP + H+  (cytosol)
   Genes: rgu:A4W93_04245 or azr:CJ010_12065 or rom:EI983_15740 or pnr:AT302_01195 or pbh:AAW51_3022

2. RXN-6182, EC 5.3.1.9
   6-O-phosphonato-alpha-D-glucopyranose ⇌ 6-O-phosphonato-beta-D-fructofuranose  (cytosol)
   Genes: tgl:HFZ77_02340

3. D-fructose 1,6-diphosphatase, EC 3.1.3.11
   H2O + 1,6-di-O-phosphonato-beta-D-fructofuranose ⇌ Phosphate + 6-O-phosphonato-beta-D-fructofuranose  (cytosol)
   Genes: tgl:HFZ77_07840 or tgl:HFZ77_09800

4. 6-phosphofructokinase, EC 2.7.1.11
   ATP + 6-O-phosphonato-beta-D-fructofuranose ⇌ ADP + H+ + 1,6-di-O-phosphonato-beta-D-fructofuranose  (cytosol)
   Genes: tgl:HFZ77_07655

5. 1,6-Diphosphofructose aldolase, EC 4.1.2.13
   1,6-di-O-phosphonato-beta-D-fructofuranose ⇌ Glycerone-phosphate + Glyceraldehyde3-phosphate  (cytosol)
   Genes: tgl:HFZ77_07860 or tgl:HFZ77_03025

6. Triosephosphate Isomerase, EC 5.3.1.1
   Glyceraldehyde3-phosphate ⇌ Glycerone-phosphate  (cytosol)
   Genes: tgl:HFZ77_04105

7. 3-phosphoglyceraldehyde dehydrogenase, EC 1.2.1.12, 1.2.1.59
   NAD + Phosphate + Glyceraldehyde3-phosphate ⇌ NADH + H+ + 1,3-Bisphospho-D-glycerate  (cytosol)
   Genes: tgl:HFZ77_02020 or tgl:HFZ77_07855

8. 3-PGK, EC 2.7.2.3
   3-Phosphoglycerate + ATP ⇌ ADP + 1,3-Bisphospho-D-glycerate  (cytosol)
   Genes: dsd:GD606_04755 or tgl:HFZ77_03020

9. Glucokinase, EC 2.7.1.1, 2.7.1.2
   beta-D-Glucose + ATP ⇌ beta-D-Glucose 6-phosphate + ADP + H+  (cytosol)
   Genes: rgu:A4W93_04245 or azr:CJ010_12065 or rom:EI983_15740 or pnr:AT302_01195 or pbh:AAW51_3022

10. Glucose-6-Phosphate Isomerase, EC 5.1.3.15, 5.3.1.9
   D-glucose-6-phosphate ⇌ beta-D-Glucose 6-phosphate  (cytosol)
   Genes: stek:AXG53_18125 or xsa:SB85_13350 or tgl:HFZ77_02340 or splb:SFPGR_17730 or srh:BAY15_0072

11. Glucose-6-Phosphate Isomerase, EC 5.3.1.9
   beta-D-Glucose 6-phosphate ⇌ D-fructose-6-phosphate  (cytosol)
   Genes: tgl:HFZ77_02340

12. 2-Phospho-D-glycerate 2,3-phosphomutase, EC 5.4.2.1, 5.4.2.11, 5.4.2.12
   3-Phosphoglycerate ⇌ 2-Phospho-D-glycerate  (cytosol)
   Genes: rpj:N234_02380 or tgl:HFZ77_12370 or asg:FB03_05120

13. 14-3-2-protein, EC 4.2.1.11
   2-Phospho-D-glycerate ⇌ H2O + Phosphoenolpyruvate  (cytosol)
   Genes: tgl:HFZ77_02355 or pfla:Pflav_081640

14. ATP:pyruvate 2-O-phosphotransferase, EC 2.7.1.40
   ADP + Phosphoenolpyruvate + H+ ⇌ ATP + Pyruvate  (cytosol)
   Genes: tgl:HFZ77_08035

15. pyruvate dehydrogenase E1 component alpha subunit, EC 1.2.4.1, 2.2.1.6, 4.1.1.1
   Pyruvate + TPP + H+ → CO2 + 2-Hydroxyethyl-ThPP  (cytosol)
   Genes: tgl:HFZ77_05730 or tgl:HFZ77_03050 or tgl:HFZ77_03055 or tgl:HFZ77_03900 or tgl:HFZ77_03895

16. 2-(alpha-Hydroxyethyl)thiamine diphosphate:lipoamide, EC 1.2.4.1
   Lipoamide + 2-Hydroxyethyl-ThPP ⇌ TPP + S-Acetyldihydrolipoamide  (cytosol)
   Genes: tgl:HFZ77_03050 or tgl:HFZ77_03055

17. DIHYDLIPACETRANS-RXN, EC 2.3.1.12
   Dihydrolipoamide + Acetyl-CoA ⇌ S-Acetyldihydrolipoamide + CoA  (cytosol)
   Genes: dor:Desor_4331 or nag:AArcMg_1569 or tgl:HFZ77_03060 or tgl:HFZ77_16955

18. ATP:oxaloacetate carboxy-lyase (transphosphorylating), EC 4.1.1.49
   ATP + Oxaloacetate ⇌ ADP + CO2 + Phosphoenolpyruvate  (cytosol)
   Genes: tgl:HFZ77_13965

19. Gtp:Oxaloacetate Carboxy-Lyase (Adding Gtp;Phosphoenolpyruvate-Forming), EC 4.1.1.32
   Oxaloacetate + GTP ⇌ CO2 + GDP + Phosphoenolpyruvate  (cytosol)
   Genes: tbz:BK011_03200

20. Phosphoglucomutase, EC 5.4.2.2, 5.4.2.5
   Glucose-1-phosphate ⇌ D-glucose-6-phosphate  (cytosol)
   Genes: stur:STURON_00823 or tgl:HFZ77_08570

21. ALCOHOL-DEHYDROG-RXN, EC 1.1.1.1, 1.1.1.71
   NAD + Ethanol ⇌ NADH + H+ + Acetaldehyde  (cytosol)
   Genes: ret:RHE_CH00460 or rle:RL3344 or bxe:Bxe_B2357 or tgl:HFZ77_07750 or ypac:CEW88_02405 or psz:PSTAB_4136

22. Aldehyde Dehydrogenase, Putative (Aldh), EC 1.2.1.3, 1.2.1.5
   Acetaldehyde + H2O + NAD ⇌ NADH + Acetate + 2 H+  (cytosol)
   Genes: rhp:LPB142_07230 or tgl:HFZ77_10515 or rfr:Rfer_1025 or tgl:HFZ77_10370

23. Acetyl-Coa Synthetase, EC 6.2.1.1
   ATP + CoA + Acetate → PPi + AMP + Acetyl-CoA + H+  (cytosol)
   Genes: tgl:HFZ77_16945 or mgi:Mflv_4983 or tgl:HFZ77_05110 or tgl:HFZ77_04820

24. Enzyme N6-(Dihydrolipoyl)Lysine:Nad+ Oxidoreductase; Dihydrolipoyl Dehydrogenase, EC 1.8.1.4
   NAD + Dihydrolipoamide-E ⇌ Enzyme N6-(lipoyl)lysine + NADH + H+  (cytosol)
   Genes: bgd:bgla_1g18080 or tgl:HFZ77_08470 or bon:A361_08805 or tgl:HFZ77_02900

25. Itp:Oxaloacetate Carboxy-Lyase (Adding Itp; Phosphoenolpyruvate-Forming), EC 4.1.1.32
   Oxaloacetate + ITP → CO2 + Phosphoenolpyruvate + IDP  (cytosol)
   Genes: tbz:BK011_03200

Genes: tgl:HFZ77_02020, tgl:HFZ77_07855, rgu:A4W93_04245, azr:CJ010_12065, rom:EI983_15740, pnr:AT302_01195, pbh:AAW51_3022, dsd:GD606_04755, tgl:HFZ77_03020, dor:Desor_4331, nag:AArcMg_1569, tgl:HFZ77_03060, tgl:HFZ77_16955, tgl:HFZ77_16945, mgi:Mflv_4983, tgl:HFZ77_05110, tgl:HFZ77_04820, rhp:LPB142_07230, tgl:HFZ77_10515, rfr:Rfer_1025, tgl:HFZ77_10370, rpj:N234_02380, tgl:HFZ77_12370, asg:FB03_05120, tgl:HFZ77_07860, tgl:HFZ77_03025, stur:STURON_00823, tgl:HFZ77_08570, ret:RHE_CH00460, rle:RL3344, bxe:Bxe_B2357, tgl:HFZ77_07750, ypac:CEW88_02405, psz:PSTAB_4136, tgl:HFZ77_08035, stek:AXG53_18125, xsa:SB85_13350, tgl:HFZ77_02340, splb:SFPGR_17730, srh:BAY15_0072, tgl:HFZ77_07840, tgl:HFZ77_09800, tgl:HFZ77_13965, tgl:HFZ77_04105, tgl:HFZ77_05730, tgl:HFZ77_03050, tgl:HFZ77_03055, tgl:HFZ77_03900, tgl:HFZ77_03895, bgd:bgla_1g18080, tgl:HFZ77_08470, bon:A361_08805, tgl:HFZ77_02900, tbz:BK011_03200, tgl:HFZ77_02355, pfla:Pflav_081640, tgl:HFZ77_07655

Subsystem: Glycolysis / Gluconeogenesis